Organism: Micromonospora marina. Proteins placed by automatic annotation (unreviewed entries).

Sub-pathway: D-ribose 5-phosphate from beta-D-ribopyranose
Step 2 of 2: ribokinase (EC 2.7.1.15). Genes: rbsK (GA0070215_102405, A0A1C4V5W5), rbsK (GA0070215_112159, A0A1C4YTQ2)
  D-ribose + ATP = D-ribose 5-phosphate + ADP + H(+) [RHEA:13697]

Pathway: D-ribose degradation (carbohydrate metabolism) in Micromonospora marina.
